Organism: Davidia involucrata
Source: MapMan bin assignment (PLAZA 5.0)

Ring Complex (9):
Dinv02562, Dinv09393, Dinv15379, Dinv16267, Dinv16368, Dinv32555, Dinv32838, Dinv33058, Dinv39342

Augmin Ring Complex recruiting complex (15):
Dinv04374, Dinv08497, Dinv08724, Dinv10429, Dinv15634, Dinv22259, Dinv25694, Dinv28815, Dinv33384, Dinv34387, Dinv40759, Dinv41356, Dinv42831, Dinv43269, Dinv43526

CCT-interacting folding cofactor (2):
Dinv42846, Dinv43254

MapMan bin: Cytoskeleton organisation > microtubular network > microtubule Tubulin heterodimer formation
Identifier: 20.1.2
Parent bin: Cytoskeleton organisation > microtubular network
Child terms with annotated genes: Cytoskeleton organisation > microtubular network > microtubule Tubulin heterodimer formation > gamma-Tubulin Ring Complex (gamma-TuRC) (9); Cytoskeleton organisation > microtubular network > microtubule Tubulin heterodimer formation > Augmin gamma-Tubulin Ring Complex recruiting complex (15); Cytoskeleton organisation > microtubular network > microtubule Tubulin heterodimer formation > CCT-interacting tubulin folding cofactor (PLP3) (2)
